Organism: Aleadryas rufinucha. Proteins placed by automatic annotation (unreviewed entries).

Sub-pathway: L-methionine from L-homocysteine (MetH route)
Step 1 of 1: methionine synthase (EC 2.1.1.13). Genes: Mtr_1 (ALERUF_R12176, A0A7K8HQI9)
  (6S)-5-methyl-5,6,7,8-tetrahydrofolate + L-homocysteine = (6S)-5,6,7,8-tetrahydrofolate + L-methionine [RHEA:11172]

Not placed at a step:
Other members. Genes: Bhmt (ALERUF_R08081, A0A7K8HX58)

Pathway: L-methionine biosynthesis via de novo pathway (amino-acid biosynthesis) in Aleadryas rufinucha.
